MapMan bin: Photosynthesis > photophosphorylation > ATP synthase complex > membrane CF0 subcomplex > subunit b_
Species: Triticum aestivum
Database: MapMan bin assignment (PLAZA 5.0)
Identifier: 1.1.9.1.3
Parent bin: Photosynthesis > photophosphorylation > ATP synthase complex > membrane CF0 subcomplex

Genes assigned to this bin (3):
- LOC123085474 (ATP synthase subunit b', chloroplastic)
- LOC123092569 (ATP synthase subunit b', chloroplastic)
- LOC123097873 (ATP synthase subunit b', chloroplastic)
